Pyrimidine synthesis in Brevibacterium casei S18
Subsystem of AGORA2 Brevibacterium casei S18, a genome-scale metabolic model of Brevibacterium casei S18, version 2.01. It holds 13 reactions and 15 genes.

reaction | equation | compartment | EC | gene rule | PMID
Carbamoyl-Phosphate Synthase (Glutamine-Hydrolysing) | 2 ATP + L-glutamine + H2O + Bicarbonate → 2 ADP + Carbamoyl phosphate + L-glutamate + 2 H+ + phosphate | cytosol | 6.3.5.5 | 1229781.4.1375_4.peg or 1229781.4.1376_1.peg | -
aspartate carbamoyltransferase | L-aspartate + Carbamoyl phosphate → N-Carbamoyl-L-aspartate + H+ + phosphate | cytosol | 2.1.3.2 | 1229781.4.1372_5.peg | -
Dihydroorotase | (S)-dihydroorotate + H2O ⇌ N-Carbamoyl-L-aspartate + H+ | cytosol | 3.5.2.3 | 1229781.4.1373_6.peg | -
CTP Synthase (Glutamine) | ATP + L-glutamine + H2O + UTP → ADP + CTP + L-glutamate + 2 H+ + phosphate | cytosol | 6.3.4.2 | 1229781.4.2640_19.peg | -
dihydoorotic acid dehydrogenase (quinone8) | (S)-dihydroorotate + Ubiquinone-8 → Orotate + Ubiquinol-8 | cytosol | 1.3.5.2 | 1229781.4.619_7.peg | -
Orotidine-5-phosphate pyrophosphate phosphoribosyltransferase | Orotate + 5-Phospho-alpha-D-ribose 1-diphosphate → Orotidine 5-phosphate + Diphosphate | cytosol | 2.4.2.10 | 1229781.4.2118_13.peg | -
Orotidine-5-Phosphate Decarboxylase | H+ + Orotidine 5-phosphate → CO2 + UMP | cytosol | 4.1.1.23 | 1229781.4.1377_14.peg | -
dihydroorotic acid (menaquinone-8) | (S)-dihydroorotate + Menaquinone 8 → Menaquinol 8 + Orotate | cytosol | 1.3.5.2 | 1229781.4.619_7.peg | -
thymidine kinase GTPThymidine | GTP + Thymidine → dTMP + GDP + H+ | cytosol | 2.7.1.21 | - | -
Uridine Kinase (ATP:Uridine) | ATP + Uridine → ADP + H+ + UMP | cytosol | 2.7.1.213, 2.7.1.48 | g.25726.CDS.1571 or g.25726.CDS.1433 | -
uridine kinase (GTP:Uridine) | GTP + Uridine → GDP + H+ + UMP | cytosol | 2.7.1.48 | g.25726.CDS.1433 or g.25726.CDS.1571 | -
uridine kinase (ITP:Uridine) | ITP(3-) + Uridine → H+ + IDP(3-) + UMP | cytosol | 2.7.1.48 | g.25726.CDS.1571 or g.25726.CDS.1433 | -
yUMP synthetase | alpha-D-Ribose 5-phosphate + uracil ⇌ H2O + Pseudouridine 5-phosphate | cytosol | 4.2.1.70 | (g.25726.CDS.944 and g.25726.CDS.1037) or unknown genes and g.25726.CDS.743 and unknown gene and g.25726.CDS.2956 and g.25726.CDS.2014) | -

Genes: 1229781.4.1372_5.peg, 1229781.4.1375_4.peg, 1229781.4.1376_1.peg, 1229781.4.2640_19.peg, 1229781.4.619_7.peg, 1229781.4.1373_6.peg, 1229781.4.1377_14.peg, 1229781.4.2118_13.peg, g.25726.CDS.1571, g.25726.CDS.1433, g.25726.CDS.944, g.25726.CDS.1037, g.25726.CDS.743, g.25726.CDS.2956, g.25726.CDS.2014